Glutathione biosynthesis in Cyanidiococcus yangmingshanensis

Class: Sulfur metabolism. Proteins placed by automatic annotation (unreviewed entries).

Sub-pathway: glutathione from L-cysteine and L-glutamate
Step 1 of 2: glutamate--cysteine ligase (EC 6.3.2.2). Genes: F1559_001368 (A0A7J7IE53)
  L-cysteine + L-glutamate + ATP = gamma-L-glutamyl-L-cysteine + ADP + phosphate + H(+) [RHEA:13285]

Not placed at a step:
Other members. Genes: F1559_005130 (A0A7J7IQY7)
